Gut microbiome atlas model msp_0310: Nicotinate and nicotinamide metabolism
Organism: Barnesiella sp. An22 (metagenomic species pangenome msp_0310)
14 reactions.
The model file names no subsystems; reactions are grouped by the subsystem or pathway that their identifiers have in BiGG, VMH, KEGG or MetaCyc, so a group may be only a fragment of its pathway.

- H2O + NAD => AMP + Nicotinamide ribonucleotide in the cytosol. NAD+ phosphohydrolase (EC 3.6.1.22, 3.6.1.9), no gene assigned.
- ATP + Nicotinamide ribonucleotide <=> NAD + PPi in the cytosol. ATP:nicotinamide-nucleotide adenylyltransferase (EC 2.7.7.1, 2.7.7.18), no gene assigned.
- H2O + Nicotinamide ribonucleotide => Phosphate + H+ + N-Ribosylnicotinamide in the cytosol. Nicotinamide ribonucleotide phosphohydrolase (EC 3.1.3.5), no gene assigned.
- Phosphate + N-Ribosylnicotinamide <=> Nicotinamide + Ribose 1-phosphate in the cytosol. N-Ribosylnicotinamide:orthophosphate ribosyltransferase (EC 2.4.2.1), no gene assigned.
- Phosphate + Nicotinate D-ribonucleoside <=> Niacin + Ribose 1-phosphate in the cytosol. Nicotinate D-ribonucleoside:orthophosphate ribosyltransferase (EC 2.4.2.1), no gene assigned.
- PPi + Nicotinate ribonucleotide <=> H+ + PRPP + Niacin in the cytosol. Nicotinate D-ribonucleotide:pyrophosphate phosphoribosyltransferase (EC 2.4.2.11), no gene assigned.
- CO2 + PPi + Nicotinate ribonucleotide <=> 2 H+ + PRPP + Quinolinate in the cytosol. Nicotinate-nucleotide:pyrophosphate phosphoribosyltransferase (EC 2.4.2.19), no gene assigned.
- ATP + NAD => NADP + ADP in the cytosol. ATP:NAD+ 2'-phosphotransferase (EC 2.7.1.23), no gene assigned.
- O2 + L-Aspartate => H2O2 + H+ + Iminoaspartate in the cytosol. L-aspartate oxidase (EC 1.4.3.16), no gene assigned.
- Glycerone-phosphate + Iminoaspartate => 2 H2O + Phosphate + H+ + Quinolinate in the cytosol. quinolinate synthase (EC 2.5.1.72), no gene assigned.
- H2O + ATP + L-Glutamine + Deamido-NAD => NAD + PPi + AMP + L-Glutamate in the cytosol. Deamido-NAD+:L-glutamine amido-ligase (AMP-forming) (EC 6.3.5.1), no gene assigned.
- H2O + Deamido-NAD => AMP + Nicotinate ribonucleotide in the cytosol. Deamino-NAD+ nucleotidohydrolase (EC 3.6.1.9, 3.6.1.22), no gene assigned.
- ATP + Nicotinate ribonucleotide <=> PPi + Deamido-NAD in the cytosol. ATP:nicotinamide-nucleotide adenylyltransferase (EC 2.7.7.1, 2.7.7.18), no gene assigned.
- H2O + Nicotinate ribonucleotide => Phosphate + H+ + Nicotinate D-ribonucleoside in the cytosol. Nicotinate D-ribonucleotide phosphohydrolase (EC 3.1.3.5), no gene assigned.